A KEGG organism pathway
Organism: Brochothrix thermosphacta (Prokaryotes > Bacteria > Bacilli > Brochothrix)
Genes are placed on KEGG's reference pathway by orthology. The organism may not use every step.

Reaction sequence 1:
Step 1: L-Glutamate => L-Glutamyl 5-phosphate. ATP + L-Glutamate <=> ADP + L-Glutamyl 5-phosphate (R00239, EC 2.7.2.11). Catalysed by glutamate 5-kinase: proB (CNY62_08595).
Step 2: L-Glutamyl 5-phosphate => L-Glutamate 5-semialdehyde. L-Glutamate 5-semialdehyde + Orthophosphate + NADP+ <=> L-Glutamyl 5-phosphate + NADPH + H+ (R03313, EC 1.2.1.41). Catalysed by glutamate-5-semialdehyde dehydrogenase: CNY62_08600.
Step 3: L-Glutamate 5-semialdehyde <=> (S)-1-Pyrroline-5-carboxylate. L-Glutamate 5-semialdehyde <=> (S)-1-Pyrroline-5-carboxylate + H2O (R03314). Non-enzymatic.
Step 4: (S)-1-Pyrroline-5-carboxylate <=> L-Proline. L-Proline + NADP+ <=> (S)-1-Pyrroline-5-carboxylate + NADPH + H+ (R01251, EC 1.5.1.2). Catalysed by pyrroline-5-carboxylate reductase: CNY62_09290.

Further reactions:
* N4-Acetylaminobutanal => 4-Acetamidobutanoate. N4-Acetylaminobutanal + NAD+ + H2O <=> 4-Acetamidobutanoate + NADH + H+ (R05050, EC 1.2.1.3). Catalysed by aldehyde dehydrogenase (NAD+): CNY62_03440, CNY62_05805.
* (S)-1-Pyrroline-5-carboxylate <=> L-Proline. L-Proline + NAD+ <=> (S)-1-Pyrroline-5-carboxylate + NADH + H+ (R01248, EC 1.5.1.2). Catalysed by pyrroline-5-carboxylate reductase: CNY62_09290.
* N(omega)-Hydroxyarginine => Nitric oxide. 2 N(omega)-Hydroxyarginine + Reduced flavodoxin + 2 Oxygen <=> 2 L-Citrulline + 2 Nitric oxide + Oxidized flavodoxin + 2 H2O (R11713, EC 1.14.14.47). Catalysed by nitric-oxide synthase, bacterial: CNY62_08175.
* L-Arginine => N(omega)-Hydroxyarginine. 2 L-Arginine + 2 Reduced flavodoxin + 2 Oxygen <=> 2 N(omega)-Hydroxyarginine + 2 Oxidized flavodoxin + 2 H2O (R11712, EC 1.14.14.47). Catalysed by nitric-oxide synthase, bacterial: CNY62_08175.
* 4-Aminobutyraldehyde => 4-Aminobutanoate. 4-Aminobutyraldehyde + NADP+ + H2O <=> 4-Aminobutanoate + NADPH + H+ (R01986, EC 1.2.1.3). Catalysed by aldehyde dehydrogenase (NAD+): CNY62_03440, CNY62_05805.
* 4-Aminobutyraldehyde => 4-Aminobutanoate. 4-Aminobutyraldehyde + NAD+ + H2O <=> 4-Aminobutanoate + NADH + H+ (R02549, EC 1.2.1.3). Catalysed by aldehyde dehydrogenase (NAD+): CNY62_03440, CNY62_05805.
* L-1-Pyrroline-3-hydroxy-5-carboxylate => Hydroxyproline. Hydroxyproline + NAD+ <=> L-1-Pyrroline-3-hydroxy-5-carboxylate + NADH + H+ (R03291, EC 1.5.1.2). Catalysed by pyrroline-5-carboxylate reductase: CNY62_09290.
* L-1-Pyrroline-3-hydroxy-5-carboxylate => Hydroxyproline. Hydroxyproline + NADP+ <=> L-1-Pyrroline-3-hydroxy-5-carboxylate + NADPH + H+ (R03293, EC 1.5.1.2). Catalysed by pyrroline-5-carboxylate reductase: CNY62_09290.
* L-erythro-4-Hydroxyglutamate => (4R)-4-Hydroxy-2-oxoglutarate. L-erythro-4-Hydroxyglutamate + 2-Oxoglutarate <=> (4R)-4-Hydroxy-2-oxoglutarate + L-Glutamate (R05052, EC 2.6.1.1). Catalysed by aspartate aminotransferase: CNY62_10655.
* L-erythro-4-Hydroxyglutamate => (4R)-4-Hydroxy-2-oxoglutarate. D-Aspartate + (4R)-4-Hydroxy-2-oxoglutarate <=> Oxaloacetate + L-erythro-4-Hydroxyglutamate (R05053, EC 2.6.1.21). Catalysed by D-alanine transaminase: dat (CNY62_01640).

Name of this pathway: Arginine and proline metabolism - Brochothrix thermosphacta
KEGG pathway bths00330
Class: Metabolism > Amino acid metabolism

Modules complete in this genome:
* Proline biosynthesis, glutamate => proline (M00015)
